Glycine biosynthesis in Jannaschia aquimarina

Class: Amino-acid biosynthesis. Proteins placed by automatic annotation (unreviewed entries).

Sub-pathway: glycine from L-serine
Step 1 of 1: glycine hydroxymethyltransferase (EC 2.1.2.1). Genes: glyA1 (jaqu_23280, A0A0D1EGL2)
  (6R)-5,10-methylene-5,6,7,8-tetrahydrofolate + glycine + H2O = (6S)-5,6,7,8-tetrahydrofolate + L-serine [RHEA:15481]
